Pentose and glucuronate interconversions - Amycolatopsis keratiniphila
KEGG pathway aoi00040
Organism: Amycolatopsis keratiniphila (Prokaryotes > Bacteria > Actinomycetota > Amycolatopsis)
Genes are placed on KEGG's reference pathway by orthology. The organism may not use every step.
Class: Metabolism > Carbohydrate metabolism

[Reactions]
UDP-glucose <=> UDP-glucuronate. UDP-glucose + H2O + 2 NAD+ <=> UDP-glucuronate + 2 NADH + 2 H+ (R00286, EC 1.1.1.22). Catalysed by UDPglucose 6-dehydrogenase: ugd (AORI_6666), ugd (AORI_2939), ugd (AORI_0097), ugd (AORI_3182).
Xylitol <=> D-Xylulose. Xylitol + NAD+ <=> D-Xylulose + NADH + H+ (R01896, EC 1.1.1.14). Catalysed by L-iditol 2-dehydrogenase: gutB (AORI_1894).
D-Xylulose <=> D-Xylulose 5-phosphate. ATP + D-Xylulose <=> ADP + D-Xylulose 5-phosphate (R01639, EC 2.7.1.17). Catalysed by xylulokinase: AORI_0723, AORI_5132.
D-Glucose 1-phosphate => UDP-glucose. UTP + D-Glucose 1-phosphate <=> Diphosphate + UDP-glucose (R00289, EC 2.7.7.9). Catalysed by UTP--glucose-1-phosphate uridylyltransferase: galU (AORI_7075).
D-Xylose <=> D-Xylulose (R01432, EC 5.3.1.5). Catalysed by xylose isomerase: xylA (AORI_4167).
Xylitol => D-Xylose. Xylitol + Oxygen <=> D-Xylose + Hydrogen peroxide (R07152, EC 1.1.3.41). Catalysed by alditol oxidase: AORI_3521.
D-Ribulose 5-phosphate <=> D-Xylulose 5-phosphate (R01529, EC 5.1.3.1). Catalysed by ribulose-phosphate 3-epimerase: rpe (AORI_2761).
D-Ribulose <=> D-Ribulose 5-phosphate. ATP + D-Ribulose <=> ADP + D-Ribulose 5-phosphate (R01526, EC 2.7.1.16, 2.7.1.47). Catalysed by L-ribulokinase: araB (AORI_4315); D-ribulokinase: AORI_7461.
D-Ribulose 1-phosphate <=> Glycerone phosphate + Glycolaldehyde (R12696, EC 4.1.2.17). Catalysed by L-fuculose-phosphate aldolase: fucA (AORI_7452).
L-Arabinose <=> L-Ribulose (R01761, EC 5.3.1.4). Catalysed by L-arabinose isomerase: araA (AORI_4313).
L-Ribulose <=> L-Ribulose 5-phosphate. ATP + L-Ribulose <=> ADP + L-Ribulose 5-phosphate (R02439, EC 2.7.1.16). Catalysed by L-ribulokinase: araB.
L-Ribulose 5-phosphate <=> L-Xylulose 5-phosphate (R03244, EC 5.1.3.22). Catalysed by L-ribulose-5-phosphate 3-epimerase: AORI_1390.
L-Ribulose 5-phosphate <=> D-Xylulose 5-phosphate (R05850, EC 5.1.3.4). Catalysed by L-ribulose-5-phosphate 4-epimerase: araD (AORI_4314).
